# Protein export - Sulfurospirillum deleyianum
KEGG pathway sdl03060
Organism: Sulfurospirillum deleyianum (Prokaryotes > Bacteria > Campylobacterota > Sulfurospirillum)
Derived from the reference map by orthology, which does not show that the pathway is active here.
Class: Genetic Information Processing > Folding, sorting and degradation

The protein export is the active transport of proteins from the cytoplasm to the exterior of the cell, or to the periplasmic compartment in Gram-negative bacteria. The sec dependent pathway is the general protein export system that transports newly synthesized proteins into or across the cell membrane. The translocation channel is formed from a conserved trimeric membrane protein complex, called the Sec61/SecY complex. The twin-arginine translocation (Tat) pathway is another protein transport system that transports folded proteins in bacteria, archaea, and chloroplasts. Many Tat systems comprise three functionally different membrane proteins, TatA, TatB, and TatC, but TatA and TatE seem to have overlapping functions, with TatA having by far the more important role.

Genes:
  Sdel_1949: preprotein translocase, SecY subunit [K03076]
  Sdel_0347: preprotein translocase, SecE subunit [K03073]
  Sdel_2278: preprotein translocase, SecG subunit [K03075]
  Sdel_1621: protein-export membrane protein SecD [K03072]
  Sdel_1620: protein-export membrane protein SecF [K03074]
  Sdel_1622: preprotein translocase, YajC subunit [K03210]
  Sdel_1393: membrane protein insertase, YidC/Oxa1 family [K03217]
  Sdel_1388: preprotein translocase, SecA subunit [K03070; EC 7.4.2.8]
  Sdel_1650: signal recognition particle protein [K03106; EC 3.6.5.4]
  ffs (Sdel_R0001): SRP RNA; RNA component of signal recognitionparti cle [K01983]
  Sdel_0881: signal recognition particle-docking protein FtsY [K03110]
  Sdel_0412: twin-arginine translocation protein, TatA/E family subunit [K03116]
  Sdel_1452: twin-arginine translocation protein, TatB subunit [K03117]
  Sdel_1453: Sec-independent protein translocase, TatC subunit [K03118]
  Sdel_0844: signal peptidase I [K03100; EC 3.4.21.89]
  Sdel_0079: lipoprotein signal peptidase [K03101; EC 3.4.23.36]
